Pathway: Novobiocin biosynthesis - Kingella kingae
KEGG pathway kki00401
Organism: Kingella kingae (Prokaryotes > Bacteria > Betaproteobacteria > Kingella)
Projected from a reference pathway through KEGG orthologs, so not all of it need apply to this organism.
Only part of this genome's gene assignments is listed here.
Class: Metabolism > Biosynthesis of other secondary metabolites

[Reactions]
L-Tyrosine <=> 3-(4-Hydroxyphenyl)pyruvate. L-Tyrosine + 2-Oxoglutarate <=> 3-(4-Hydroxyphenyl)pyruvate + L-Glutamate (R00734, EC 2.6.1.1, 2.6.1.57, 2.6.1.9). Catalysed by aspartate aminotransferase: aspC (KKKWG1_0453); histidinol-phosphate aminotransferase: hisC (KKKWG1_1220); aromatic-amino-acid transaminase: tyrB (KKKWG1_0120).
Prephenate => 3-(4-Hydroxyphenyl)pyruvate. Prephenate + NAD+ <=> 3-(4-Hydroxyphenyl)pyruvate + CO2 + NADH + H+ (R01728, EC 1.3.1.12). Catalysed by prephenate dehydrogenase: KKKWG1_0721.
